Organism: Amycolatopsis acidiphila. Proteins placed by automatic annotation (unreviewed entries).

Sub-pathway: (S)-malate from isocitrate
Step 2 of 2: malate synthase (EC 2.3.3.9). Genes: aceB (FNH06_26995, A0A558A361), FNH06_19985 (A0A558A8M5)
  glyoxylate + acetyl-CoA + H2O = (S)-malate + CoA + H(+) [RHEA:18181]

Pathway: glyoxylate cycle (carbohydrate metabolism) in Amycolatopsis acidiphila.
